2-deoxy-D-ribose 1-phosphate degradation in Desulfurobacterium indicum

Class: Carbohydrate degradation. Proteins placed by automatic annotation (unreviewed entries).

Sub-pathway: D-glyceraldehyde 3-phosphate and acetaldehyde from 2-deoxy-alpha-D-ribose 1-phosphate
Step 2 of 2: deoxyribose-phosphate aldolase (EC 4.1.2.4). Genes: deoC (BLW93_00925, A0A1R1MNC6)
  2-deoxy-D-ribose 5-phosphate = D-glyceraldehyde 3-phosphate + acetaldehyde [RHEA:12821]
